Jasmonic acid biosynthesis

Organism: Oryza sativa Indica Group
Source: Plant Reactome R-OSI-1119332; GO: jasmonic acid biosynthetic process (GO:0009695)

Inferred computationally, by protein orthology, from the curated rice pathway; names of forms and residue numbers follow that pathway's proteins.

Part of: Hormone signaling, transport, and metabolism

Steps in order:

Step 1. Allene-oxide cyclase
Reaction: 12,13(S)-epoxylinolenate → 12-oxo-cis-10,15-phytodienoate
Takes place in: cytosol
Catalyst: Homologues of allene oxide cyclase 4 (LOC_OS03G32314.1), allene-oxide cyclase activity (EC 5.3.99.6)
Where:
  12,13(S)-epoxylinolenate = (9Z,13S,15Z)-12,13-epoxyoctadeca-9,11,15-trienoic acid
  12-oxo-cis-10,15-phytodienoate = (15Z)-12-oxophyto-10,15-dienoic acid
  Homologues of allene oxide cyclase 4 (LOC_OS03G32314.1) = any of AOC, BGIOSGA010464
Next: step 2

Step 2. 12-oxophytodienoate reductase
Reaction: NADPH + 12-oxo-cis-10,15-phytodienoate + H+ → NADP+ + 3-oxo-2-(cis-2'-pentenyl)-cyclopentane-1-octanoate
Takes place in: cytosol
Catalyst: BGIOSGA028797, 12-oxophytodienoate reductase activity (EC 1.3.1.42)
Where:
  3-oxo-2-(cis-2'-pentenyl)-cyclopentane-1-octanoate = 8-[(1R,2R)-3-oxo-2-{(Z)-pent-2-en-1-yl}cyclopentyl]octanoic acid

Step 3. a phosphatidylcholine+H2O->a 1-acyl-2-lyso-glycerophosphocholine+linolenate
Reaction: PC + H2O → 1-acylglycerophosphocholine + ALA
Takes place in: cytosol
Catalyst: phospholipase, A2-type glycerophospholipase activity (EC 3.1.1.4)
Where:
  PC = 1,2-diacyl-sn-glycero-3-phosphocholine
  ALA = alpha-linolenic acid
  phospholipase = any of BGIOSGA013421, BGIOSGA033832, BGIOSGA005300
Next: step 4

Step 4. O2+linolenate->13-HPOT
Reaction: ALA + O2 → 13-HPOT
Takes place in: cytosol
Catalyst: Linoleate 13S-lipoxygenase., linoleate 13S-lipoxygenase activity (EC 1.13.11.12)
Where:
  13-HPOT = (9Z,11E,13S,15Z)-13-hydroperoxyoctadeca-9,11,15-trienoic acid
  Linoleate 13S-lipoxygenase. = any of BGIOSGA011980, BGIOSGA016491, BGIOSGA006958, BGIOSGA028970, BGIOSGA028967, BGIOSGA036014

Genes (12): AOC, BGIOSGA005300, BGIOSGA006958, BGIOSGA010464, BGIOSGA011980, BGIOSGA013421, BGIOSGA016491, BGIOSGA028797, BGIOSGA028967, BGIOSGA028970, BGIOSGA033832, BGIOSGA036014